Glycerophospholipid metabolism in Desulfobacter postgatei 2ac9

Class: Membrane lipid metabolism. Proteins placed by automatic annotation (unreviewed entries).

Member: glycerol-3-phosphate dehydrogenase [NAD(P)(+)] (EC 1.1.1.94); glycerol-3-phosphate dehydrogenase (NAD(+)) (EC 1.1.1.8). Genes: gpsA (DespoDRAFT_03384, I5B6P0)
  sn-glycerol 3-phosphate + NAD(+) = dihydroxyacetone phosphate + NADH + H(+) [RHEA:11092]
  sn-glycerol 3-phosphate + NADP(+) = dihydroxyacetone phosphate + NADPH + H(+) [RHEA:11096]
